A KEGG organism pathway
Organism: Flagellimonas marinaquae (Prokaryotes > Bacteria > Bacteroidota > Flagellimonas)
The steps and any description are KEGG's general ones. This genome's genes are matched to them by orthology.

[Reactions]
  L-Aspartate => 4-Phospho-L-aspartate. ATP + L-Aspartate <=> ADP + 4-Phospho-L-aspartate (R00480, EC 2.7.2.4). Catalysed by aspartate kinase: LDL77_10600; bifunctional aspartokinase / homoserine dehydrogenase 1: thrA (LDL77_12380), thrA (LDL77_15345).
  Sulfate => Adenylyl sulfate. ATP + Sulfate <=> Diphosphate + Adenylyl sulfate (R00529, EC 2.7.7.4). Catalysed by sulfate adenylyltransferase subunit 1: LDL77_12410; sulfate adenylyltransferase subunit 2: cysD (LDL77_12405).
  Pyruvate + L-Aspartate 4-semialdehyde => (2S,4S)-4-Hydroxy-2,3,4,5-tetrahydrodipicolinate. L-Aspartate 4-semialdehyde + Pyruvate <=> (2S,4S)-4-Hydroxy-2,3,4,5-tetrahydrodipicolinate + H2O (R10147, EC 4.3.3.7). Catalysed by 4-hydroxy-tetrahydrodipicolinate synthase: dapA (LDL77_19750).
  (2S,4S)-4-Hydroxy-2,3,4,5-tetrahydrodipicolinate => 2,3,4,5-Tetrahydrodipicolinate. 2,3,4,5-Tetrahydrodipicolinate + NAD+ + H2O <=> (2S,4S)-4-Hydroxy-2,3,4,5-tetrahydrodipicolinate + NADH + H+ (R04198, EC 1.17.1.8). Catalysed by 4-hydroxy-tetrahydrodipicolinate reductase: dapB (LDL77_02895).
  (2S,4S)-4-Hydroxy-2,3,4,5-tetrahydrodipicolinate => 2,3,4,5-Tetrahydrodipicolinate. 2,3,4,5-Tetrahydrodipicolinate + NADP+ + H2O <=> (2S,4S)-4-Hydroxy-2,3,4,5-tetrahydrodipicolinate + NADPH + H+ (R04199, EC 1.17.1.8). Catalysed by 4-hydroxy-tetrahydrodipicolinate reductase: dapB.

[Other genes on the map]
  LDL77_08100: aspartate-semialdehyde dehydrogenase [K00133; EC 1.2.1.11]

Name of this pathway: Monobactam biosynthesis - Flagellimonas marinaquae
KEGG pathway maqi00261
Class: Metabolism > Biosynthesis of other secondary metabolites
